Organism: Chromobacterium alticapitis. Proteins placed by automatic annotation (unreviewed entries).

Sub-pathway: D-alanine from L-alanine
Step 1 of 1: alanine racemase (EC 5.1.1.1). Genes: alr (C2I19_18045, A0A2S5DBZ0), alr (C2I19_08270, A0A2S5DHI2)
  L-alanine = D-alanine [RHEA:20249]

Pathway: D-alanine biosynthesis (amino-acid biosynthesis) in Chromobacterium alticapitis.
